Citrate cycle (TCA cycle) - Sideroxyarcus emersonii
KEGG pathway seme00020
Organism: Sideroxyarcus emersonii (Prokaryotes > Bacteria > Betaproteobacteria > Sideroxyarcus)
The steps and any description are KEGG's general ones. This genome's genes are matched to them by orthology.
Class: Metabolism > Carbohydrate metabolism

The citrate cycle (TCA cycle, Krebs cycle) is an important aerobic pathway for the final steps of the oxidation of carbohydrates and fatty acids. The cycle starts with acetyl-CoA, the activated form of acetate, derived from glycolysis and pyruvate oxidation for carbohydrates and from beta oxidation of fatty acids. The two-carbon acetyl group in acetyl-CoA is transferred to the four-carbon compound of oxaloacetate to form the six-carbon compound of citrate. In a series of reactions two carbons in citrate are oxidized to CO2 and the reaction pathway supplies NADH for use in the oxidative phosphorylation and other metabolic processes. The pathway also supplies important precursor metabolites including 2-oxoglutarate. At the end of the cycle the remaining four-carbon part is transformed back to oxaloacetate. According to the genome sequence data, many organisms seem to lack genes for the full cycle, but contain genes for specific segments.

Citrate cycle (TCA cycle, Krebs cycle) (module M00009, complete in this genome):
(1) Acetyl-CoA + Oxaloacetate <=> Citrate. Citrate + CoA <=> Acetyl-CoA + H2O + Oxaloacetate (R00351, EC 2.3.3.1). Catalysed by citrate synthase: MIZ01_1609.
(2) Citrate <=> Isocitrate. Citrate <=> cis-Aconitate + H2O (R01325, EC 4.2.1.3). Catalysed by aconitate hydratase: MIZ01_1668. Then: Isocitrate <=> cis-Aconitate + H2O (R01900, EC 4.2.1.3). Catalysed by aconitate hydratase: MIZ01_1668. Alternatively: Citrate <=> Isocitrate (R01324, EC 4.2.1.3). Catalysed by aconitate hydratase: MIZ01_1668.
(3) Isocitrate => 2-Oxoglutarate. Isocitrate + NADP+ <=> Oxalosuccinate + NADPH + H+ (R01899, EC 1.1.1.42). Catalysed by isocitrate dehydrogenase: MIZ01_0908. Then: Oxalosuccinate <=> 2-Oxoglutarate + CO2 (R00268, EC 1.1.1.42). Catalysed by isocitrate dehydrogenase: MIZ01_0908. Alternatively: Isocitrate + NADP+ <=> 2-Oxoglutarate + CO2 + NADPH + H+ (R00267, EC 1.1.1.42). Catalysed by isocitrate dehydrogenase: MIZ01_0908.
(4) 2-Oxoglutarate + Enzyme N6-(lipoyl)lysine => [Dihydrolipoyllysine-residue succinyltransferase] S-succinyldihydrolipoyllysine. 2-Oxoglutarate + Thiamin diphosphate <=> 3-Carboxy-1-hydroxypropyl-ThPP + CO2 (R00621, EC 1.2.4.2). Catalysed by 2-oxoglutarate dehydrogenase E1 component: MIZ01_1608. Then: 3-Carboxy-1-hydroxypropyl-ThPP + Enzyme N6-(lipoyl)lysine <=> [Dihydrolipoyllysine-residue succinyltransferase] S-succinyldihydrolipoyllysine + Thiamin diphosphate (R03316, EC 1.2.4.2). Catalysed by 2-oxoglutarate dehydrogenase E1 component: MIZ01_1608. Alternatively: 2-Oxoglutarate + Enzyme N6-(lipoyl)lysine <=> [Dihydrolipoyllysine-residue succinyltransferase] S-succinyldihydrolipoyllysine + CO2 (R01700, EC 1.2.4.2). Catalysed by 2-oxoglutarate dehydrogenase E1 component: MIZ01_1608.
(5) [Dihydrolipoyllysine-residue succinyltransferase] S-succinyldihydrolipoyllysine <=> Succinyl-CoA + Enzyme N6-(dihydrolipoyl)lysine. Succinyl-CoA + Enzyme N6-(dihydrolipoyl)lysine <=> CoA + [Dihydrolipoyllysine-residue succinyltransferase] S-succinyldihydrolipoyllysine (R02570, EC 2.3.1.61). Catalysed by 2-oxoglutarate dehydrogenase E2 component (dihydrolipoamide succinyltransferase): MIZ01_1607.
(6) Enzyme N6-(dihydrolipoyl)lysine <=> Enzyme N6-(lipoyl)lysine. Enzyme N6-(dihydrolipoyl)lysine + NAD+ <=> Enzyme N6-(lipoyl)lysine + NADH + H+ (R07618, EC 1.8.1.4). Catalysed by dihydrolipoyl dehydrogenase: MIZ01_2234.
(7) Succinyl-CoA <=> Succinate. ATP + Succinate + CoA <=> ADP + Orthophosphate + Succinyl-CoA (R00405, EC 6.2.1.5). Catalysed by succinyl-CoA synthetase alpha subunit: MIZ01_0416; succinyl-CoA synthetase beta subunit: MIZ01_0415.
(8) Succinate <=> Fumarate. Quinone + Succinate <=> Hydroquinone + Fumarate (R02164, EC 1.3.5.1). Catalysed by succinate dehydrogenase flavoprotein subunit: MIZ01_1612; succinate dehydrogenase iron-sulfur subunit: MIZ01_1611; succinate dehydrogenase cytochrome b subunit: MIZ01_1614; succinate dehydrogenase membrane anchor subunit: MIZ01_1613.
(9) Fumarate <=> (S)-Malate. (S)-Malate <=> Fumarate + H2O (R01082, EC 4.2.1.2). Catalysed by fumarate hydratase, class I: MIZ01_1714.
(10) (S)-Malate => Oxaloacetate. (S)-Malate + NAD+ <=> Oxaloacetate + NADH + H+ (R00342, EC 1.1.1.37). Catalysed by malate dehydrogenase: MIZ01_1615. Alternatively: (S)-Malate + Quinone <=> Oxaloacetate + Hydroquinone (R00361, EC 1.1.5.4). Catalysed by malate dehydrogenase (quinone): MIZ01_0344.

Pyruvate oxidation, pyruvate => acetyl-CoA (module M00307, complete in this genome):
(1) Pyruvate + Thiamin diphosphate => 2-(alpha-Hydroxyethyl)thiamine diphosphate. Pyruvate + Thiamin diphosphate <=> 2-(alpha-Hydroxyethyl)thiamine diphosphate + CO2 (R00014, EC 1.2.4.1). Catalysed by pyruvate dehydrogenase E1 component: MIZ01_2517.
(2) 2-(alpha-Hydroxyethyl)thiamine diphosphate + Enzyme N6-(lipoyl)lysine <=> [Dihydrolipoyllysine-residue acetyltransferase] S-acetyldihydrolipoyllysine + Thiamin diphosphate (R03270, EC 1.2.4.1). Catalysed by pyruvate dehydrogenase E1 component: MIZ01_2517.
(3) [Dihydrolipoyllysine-residue acetyltransferase] S-acetyldihydrolipoyllysine <=> Acetyl-CoA + Enzyme N6-(dihydrolipoyl)lysine. Acetyl-CoA + Enzyme N6-(dihydrolipoyl)lysine <=> CoA + [Dihydrolipoyllysine-residue acetyltransferase] S-acetyldihydrolipoyllysine (R02569, EC 2.3.1.12). Catalysed by pyruvate dehydrogenase E2 component (dihydrolipoyllysine-residue acetyltransferase): MIZ01_2518.
* Alternative to steps 1-3: Pyruvate => Acetyl-CoA. Pyruvate + CoA + NAD+ <=> Acetyl-CoA + CO2 + NADH + H+ (R00209, EC 1.2.1.104). Catalysed by pyruvate dehydrogenase E1 component: MIZ01_2517; dihydrolipoyl dehydrogenase: MIZ01_2234; pyruvate dehydrogenase E2 component (dihydrolipoyllysine-residue acetyltransferase): MIZ01_2518. Alternatively: 2 Reduced ferredoxin + Acetyl-CoA + CO2 + 2 H+ <=> 2 Oxidized ferredoxin + Pyruvate + CoA (R01196, EC 1.2.7.1). Catalysed by pyruvate ferredoxin oxidoreductase alpha subunit: MIZ01_0748; pyruvate ferredoxin oxidoreductase beta subunit: MIZ01_0749; pyruvate ferredoxin oxidoreductase gamma subunit: MIZ01_0747; pyruvate-ferredoxin/flavodoxin oxidoreductase: MIZ01_2219. Alternatively: Pyruvate + CoA + Oxidized flavodoxin <=> Acetyl-CoA + CO2 + Reduced flavodoxin (R10866, EC 1.2.8.1). Catalysed by pyruvate-ferredoxin/flavodoxin oxidoreductase: MIZ01_2219.
(4) Enzyme N6-(dihydrolipoyl)lysine <=> Enzyme N6-(lipoyl)lysine. Reaction R07618 (MIZ01_2234), as in step 6 of module M00009.

Compounds on the reference map, across all species:
Pyruvate; Acetyl-CoA; 2-Oxoglutarate; Oxaloacetate; Succinate; Thiamin diphosphate; Phosphoenolpyruvate; Succinyl-CoA; Fumarate; (S)-Malate; Citrate; Isocitrate; cis-Aconitate; 2-(alpha-Hydroxyethyl)thiamine diphosphate; Oxalosuccinate; 3-Carboxy-1-hydroxypropyl-ThPP; Enzyme N6-(lipoyl)lysine; Enzyme N6-(dihydrolipoyl)lysine; [Dihydrolipoyllysine-residue succinyltransferase] S-succinyldihydrolipoyllysine; [Dihydrolipoyllysine-residue acetyltransferase] S-acetyldihydrolipoyllysine

Modules complete in this genome:
* Citrate cycle, first carbon oxidation, oxaloacetate => 2-oxoglutarate (M00010)
* Citrate cycle, second carbon oxidation, 2-oxoglutarate => oxaloacetate (M00011)
* Citrate cycle (TCA cycle, Krebs cycle) (M00009)
* Pyruvate oxidation, pyruvate => acetyl-CoA (M00307)
* Methylcitrate cycle (M00982)

Related pathways:
* Glycolysis / Gluconeogenesis; Fatty acid biosynthesis; Fatty acid degradation; Oxidative phosphorylation; Arginine biosynthesis; Alanine, aspartate and glutamate metabolism; Valine, leucine and isoleucine degradation; Tyrosine metabolism; D-Amino acid metabolism; Glyoxylate and dicarboxylate metabolism
